Nucleotide excision repair - Thermococcus eurythermalis
KEGG pathway teu03420
Organism: Thermococcus eurythermalis (Prokaryotes > Archaea > Methanobacteriota > Thermococcus)
Projected from a reference pathway through KEGG orthologs, so not all of it need apply to this organism.
Class: Genetic Information Processing > Replication and repair

Nucleotide excision repair (NER) is a mechanism to recognize and repair bulky DNA damage caused by compounds, environmental carcinogens, and exposure to UV-light. In humans hereditary defects in the NER pathway are linked to at least three diseases: xeroderma pigmentosum (XP), Cockayne syndrome (CS), and trichothiodystrophy (TTD). The repair of damaged DNA involves at least 30 polypeptides within two different sub-pathways of NER known as transcription-coupled repair (TCR-NER) and global genome repair (GGR-NER). TCR refers to the expedited repair of lesions located in the actively transcribed strand of genes by RNA polymerase II (RNAP II). In GGR-NER the first step of damage recognition involves XPC-hHR23B complex together with XPE complex (in prokaryotes, uvrAB complex). The following steps of GGR-NER and TCR-NER are similar.

Genes
TEU_11070: DNA repair helicase [K10844; EC 5.6.2.3]
TEU_09135: DNA polymerase [K04802]
TEU_01440: DNA ligase [K10747; EC 6.5.1.1, 6.5.1.6, 6.5.1.7]
